ammonia assimilation cycle I

Organism: Citrullus lanatus subsp. vulgaris cv. Charleston Gray
Source: WatermelonCyc enzyme list, placed on PMN pathways by enzyme name (computationally predicted pathway/genome database)

Identifier: PWY-6963
Synonyms: GS/GOGAT pathway
Pathway class: Ammonia Assimilation
Part of: superpathway of ammonia assimilation (plants)
Sub-pathways: L-glutamine biosynthesis I; L-glutamate biosynthesis IV
Evidence in the reference record: computational

Summary (from the reference record of this pathway):
The primary nitrogen assimilation routes in photosynthetic eukaryotes and prokaryotes are nitrogen fixation, nitrate assimilation, and ammonia assimilation. Ammonia is liberated by photorespiration, protein and amino acid metabolism, and the breakdown of nitrogen transport compounds. The rate of ammonia generation during photorespiration is about 10 times the rate of nitrate assimilation. The ammonia released from photorespiration is immediately re-assimilated via the ammonia assimilation cycle. The net result of this cycle is the conversion of one molecule of ammonia to one molecule of glutamate at the expense of one ATP molecule. The pathway includes two steps catalyzed by glutamine synthetase (GS) and glutamate synthase (also known as glutamine oxoglutarate aminotansferase or GOGAT), and thus is often referred to as the GS/GOGAT pathway. Two types of GOGAT are known in photosynthetic organisms - NADH-dependent, and ferredoxin-dependent. NADH-GOGAT is found in the nucleus of vascular plants, fungi, and diatoms. The ferredoxin-dependent enzyme is only found in Cyanobacteria and photosynthetic eukaryotes (see ammonia assimilation cycle II). An NADPH-dependent version of GOGAT is found in non-photosynthetic bacteria and archaea (see ammonia assimilation cycle III).

Reactions in order:
[L-glutamine biosynthesis I]
1. ammonium + L-glutamate + ATP => H+ + L-glutamine + ADP + phosphate (EC 6.3.1.2; GLUTAMINESYN-RXN)
   enzyme: glutamine synthetase, encoded by CLCG04G009500, CLCG04G009510, CLCG00G005960, CLCG00G006000, CLCG09G004580, CLCG05G005520, CLCG05G011390, CLCG03G008830
[L-glutamate biosynthesis IV]
2. L-glutamine + 2-oxoglutarate + NADH + H+ => 2 L-glutamate + NAD+ (EC 1.4.1.14; GLUTAMATE-SYNTHASE-NADH-RXN)
   enzyme: glutamate synthase, encoded by CLCG05G008840

Genes (9): CLCG04G009500, CLCG04G009510, CLCG00G005960, CLCG00G006000, CLCG09G004580, CLCG05G005520, CLCG05G011390, CLCG03G008830, CLCG05G008840
